FAD biosynthesis in Taishania pollutisoli

Class: Cofactor biosynthesis. Proteins placed by automatic annotation (unreviewed entries).

Sub-pathway: FAD from FMN
Step 1 of 1: FAD synthase (EC 2.7.7.2); riboflavin kinase (EC 2.7.1.26). Genes: H9Y05_12015 (A0A8J6U0F0)
  FMN + ATP + H(+) = FAD + diphosphate [RHEA:17237]
  riboflavin + ATP = FMN + ADP + H(+) [RHEA:14357]
